Organism: Pseudarthrobacter equi. Proteins placed by automatic annotation (unreviewed entries).

Other members. Genes: SAMN04489743_1787 (A0A1H1XVY6)

Pathway: phospholipid metabolism (lipid metabolism) in Pseudarthrobacter equi.
